RNA processing > RNA surveillance > exosome complex > associated co-factor activities > Nuclear Exosome Targeting (NEXT) activation complex > component RBM7
Oropetium thomaeum, MapMan bin assignment (PLAZA 5.0)

Identifier: 16.4.1.2.3.2
Parent bin: RNA processing > RNA surveillance > exosome complex > associated co-factor activities > Nuclear Exosome Targeting (NEXT) activation complex

Genes assigned to this bin (1):
- Ot_Chr5_g05035
